Chlorophyll degradation in Gossypium tomentosum

Class: Porphyrin-containing compound metabolism. Proteins placed by automatic annotation (unreviewed entries).

Member: chlorophyllase (EC 3.1.1.14). Genes: ES332_D10G183500v1 (A0A5D2J6J8), ES332_A10G135900v1 (A0A5D2NSW0)
  a chlorophyll + H2O = a chlorophyllide + phytol + H(+) [RHEA:19605]
Other members. Genes: ES332_D08G234400v1 (A0A5D2JYR1), ES332_A08G218900v1 (A0A5D2PIY3)
